A KEGG organism pathway
Organism: Corynebacterium maris (Prokaryotes > Bacteria > Actinomycetota > Corynebacterium)
The steps and any description are KEGG's general ones. This genome's genes are matched to them by orthology.

[Reaction sequence 1]
Step 1: Acetyl-[acyl-carrier protein] + Malonyl-[acyl-carrier protein] => Acetoacetyl-[acp]. Acetyl-[acyl-carrier protein] + Malonyl-[acyl-carrier protein] <=> Acetoacetyl-[acp] + CO2 + Acyl-carrier protein (R04355, EC 2.3.1.-). Catalysed by fatty acid synthase, bacteria type: B841_02010, B841_10625.
Step 2: Acetoacetyl-[acp] <=> (3R)-3-Hydroxybutanoyl-[acyl-carrier protein]. (3R)-3-Hydroxybutanoyl-[acyl-carrier protein] + NADP+ <=> Acetoacetyl-[acp] + NADPH + H+ (R04533, EC 1.1.1.100, 2.3.1.-). Catalysed by 3-oxoacyl-[acyl-carrier protein] reductase: fabG (B841_09465); fatty acid synthase, bacteria type: B841_02010, B841_10625.
Step 3: (3R)-3-Hydroxybutanoyl-[acyl-carrier protein] <=> But-2-enoyl-[acyl-carrier protein]. (3R)-3-Hydroxybutanoyl-[acyl-carrier protein] <=> But-2-enoyl-[acyl-carrier protein] + H2O (R04428, EC 2.3.1.-). Catalysed by fatty acid synthase, bacteria type: B841_02010, B841_10625.
Step 4: But-2-enoyl-[acyl-carrier protein] <=> Butyryl-[acp]. Butyryl-[acp] + NAD+ <=> But-2-enoyl-[acyl-carrier protein] + NADH + H+ (R04429, EC 2.3.1.-). Catalysed by fatty acid synthase, bacteria type: B841_02010, B841_10625.
Step 5: Butyryl-[acp] + Malonyl-[acyl-carrier protein] => 3-Oxohexanoyl-[acp]. Butyryl-[acp] + Malonyl-[acyl-carrier protein] <=> 3-Oxohexanoyl-[acp] + CO2 + Acyl-carrier protein (R04952, EC 2.3.1.-). Catalysed by fatty acid synthase, bacteria type: B841_02010, B841_10625.
Step 6: 3-Oxohexanoyl-[acp] <=> (3R)-3-Hydroxyhexanoyl-[acyl-carrier protein]. (3R)-3-Hydroxyhexanoyl-[acyl-carrier protein] + NADP+ <=> 3-Oxohexanoyl-[acp] + NADPH + H+ (R04953, EC 1.1.1.100, 2.3.1.-). Catalysed by 3-oxoacyl-[acyl-carrier protein] reductase: fabG; fatty acid synthase, bacteria type: B841_02010, B841_10625.
Step 7: (3R)-3-Hydroxyhexanoyl-[acyl-carrier protein] <=> trans-Hex-2-enoyl-[acp]. (3R)-3-Hydroxyhexanoyl-[acyl-carrier protein] <=> trans-Hex-2-enoyl-[acp] + H2O (R04954, EC 2.3.1.-). Catalysed by fatty acid synthase, bacteria type: B841_02010, B841_10625.
Step 8: trans-Hex-2-enoyl-[acp] <=> Hexanoyl-[acp]. Hexanoyl-[acp] + NAD+ <=> trans-Hex-2-enoyl-[acp] + NADH + H+ (R04955, EC 2.3.1.-). Catalysed by fatty acid synthase, bacteria type: B841_02010, B841_10625.
Step 9: Hexanoyl-[acp] + Malonyl-[acyl-carrier protein] => 3-Oxooctanoyl-[acp]. Hexanoyl-[acp] + Malonyl-[acyl-carrier protein] <=> 3-Oxooctanoyl-[acp] + CO2 + Acyl-carrier protein (R04957, EC 2.3.1.-). Catalysed by fatty acid synthase, bacteria type: B841_02010, B841_10625.
Step 10: 3-Oxooctanoyl-[acp] <=> (3R)-3-Hydroxyoctanoyl-[acyl-carrier protein]. (3R)-3-Hydroxyoctanoyl-[acyl-carrier protein] + NADP+ <=> 3-Oxooctanoyl-[acp] + NADPH + H+ (R04536, EC 1.1.1.100, 2.3.1.-). Catalysed by 3-oxoacyl-[acyl-carrier protein] reductase: fabG; fatty acid synthase, bacteria type: B841_02010, B841_10625.
Step 11: (3R)-3-Hydroxyoctanoyl-[acyl-carrier protein] <=> trans-Oct-2-enoyl-[acp]. (3R)-3-Hydroxyoctanoyl-[acyl-carrier protein] <=> trans-Oct-2-enoyl-[acp] + H2O (R04537, EC 2.3.1.-). Catalysed by fatty acid synthase, bacteria type: B841_02010, B841_10625.
Step 12: trans-Oct-2-enoyl-[acp] <=> Octanoyl-[acp]. Octanoyl-[acp] + NAD+ <=> trans-Oct-2-enoyl-[acp] + NADH + H+ (R04958, EC 2.3.1.-). Catalysed by fatty acid synthase, bacteria type: B841_02010, B841_10625.
Step 13: Octanoyl-[acp] + Malonyl-[acyl-carrier protein] => 3-Oxodecanoyl-[acp]. Octanoyl-[acp] + Malonyl-[acyl-carrier protein] <=> 3-Oxodecanoyl-[acp] + CO2 + Acyl-carrier protein (R04960, EC 2.3.1.-). Catalysed by fatty acid synthase, bacteria type: B841_02010, B841_10625.
Step 14: 3-Oxodecanoyl-[acp] <=> (3R)-3-Hydroxydecanoyl-[acyl-carrier protein]. (3R)-3-Hydroxydecanoyl-[acyl-carrier protein] + NADP+ <=> 3-Oxodecanoyl-[acp] + NADPH (R04534, EC 1.1.1.100, 2.3.1.-). Catalysed by 3-oxoacyl-[acyl-carrier protein] reductase: fabG; fatty acid synthase, bacteria type: B841_02010, B841_10625.
Step 15: (3R)-3-Hydroxydecanoyl-[acyl-carrier protein] <=> trans-Dec-2-enoyl-[acp]. (3R)-3-Hydroxydecanoyl-[acyl-carrier protein] <=> trans-Dec-2-enoyl-[acp] + H2O (R04535, EC 2.3.1.-). Catalysed by fatty acid synthase, bacteria type: B841_02010, B841_10625.
Step 16: trans-Dec-2-enoyl-[acp] <=> Decanoyl-[acp]. Decanoyl-[acp] + NAD+ <=> trans-Dec-2-enoyl-[acp] + NADH + H+ (R04961, EC 2.3.1.-). Catalysed by fatty acid synthase, bacteria type: B841_02010, B841_10625.
Step 17: Decanoyl-[acp] + Malonyl-[acyl-carrier protein] => 3-Oxododecanoyl-[acp]. Decanoyl-[acp] + Malonyl-[acyl-carrier protein] <=> 3-Oxododecanoyl-[acp] + CO2 + Acyl-carrier protein (R04963, EC 2.3.1.-). Catalysed by fatty acid synthase, bacteria type: B841_02010, B841_10625.
Step 18: 3-Oxododecanoyl-[acp] <=> (3R)-3-Hydroxydodecanoyl-[acyl-carrier protein]. (3R)-3-Hydroxydodecanoyl-[acyl-carrier protein] + NADP+ <=> 3-Oxododecanoyl-[acp] + NADPH + H+ (R04964, EC 1.1.1.100, 2.3.1.-). Catalysed by 3-oxoacyl-[acyl-carrier protein] reductase: fabG; fatty acid synthase, bacteria type: B841_02010, B841_10625.
Step 19: (3R)-3-Hydroxydodecanoyl-[acyl-carrier protein] <=> trans-Dodec-2-enoyl-[acp]. (3R)-3-Hydroxydodecanoyl-[acyl-carrier protein] <=> trans-Dodec-2-enoyl-[acp] + H2O (R04965, EC 2.3.1.-). Catalysed by fatty acid synthase, bacteria type: B841_02010, B841_10625.
Step 20: trans-Dodec-2-enoyl-[acp] <=> Dodecanoyl-[acyl-carrier protein]. Dodecanoyl-[acyl-carrier protein] + NAD+ <=> trans-Dodec-2-enoyl-[acp] + NADH + H+ (R04724, EC 2.3.1.-). Catalysed by fatty acid synthase, bacteria type: B841_02010, B841_10625.
Step 21: Dodecanoyl-[acyl-carrier protein] + Malonyl-[acyl-carrier protein] => 3-Oxotetradecanoyl-[acp]. Dodecanoyl-[acyl-carrier protein] + Malonyl-[acyl-carrier protein] <=> 3-Oxotetradecanoyl-[acp] + CO2 + Acyl-carrier protein (R04726, EC 2.3.1.-). Catalysed by fatty acid synthase, bacteria type: B841_02010, B841_10625.
Step 22: 3-Oxotetradecanoyl-[acp] <=> (3R)-3-Hydroxytetradecanoyl-[acyl-carrier protein]. (3R)-3-Hydroxytetradecanoyl-[acyl-carrier protein] + NADP+ <=> 3-Oxotetradecanoyl-[acp] + NADPH + H+ (R04566, EC 1.1.1.100, 2.3.1.-). Catalysed by 3-oxoacyl-[acyl-carrier protein] reductase: fabG; fatty acid synthase, bacteria type: B841_02010, B841_10625.
Step 23: (3R)-3-Hydroxytetradecanoyl-[acyl-carrier protein] <=> trans-Tetradec-2-enoyl-[acp]. (3R)-3-Hydroxytetradecanoyl-[acyl-carrier protein] <=> trans-Tetradec-2-enoyl-[acp] + H2O (R04568, EC 2.3.1.-). Catalysed by fatty acid synthase, bacteria type: B841_02010, B841_10625.
Step 24: trans-Tetradec-2-enoyl-[acp] <=> Tetradecanoyl-[acp]. Tetradecanoyl-[acp] + NAD+ <=> trans-Tetradec-2-enoyl-[acp] + NADH + H+ (R04966, EC 2.3.1.-). Catalysed by fatty acid synthase, bacteria type: B841_02010, B841_10625.
Step 25: Tetradecanoyl-[acp] + Malonyl-[acyl-carrier protein] => 3-Oxohexadecanoyl-[acp]. Tetradecanoyl-[acp] + Malonyl-[acyl-carrier protein] <=> 3-Oxohexadecanoyl-[acp] + CO2 + Acyl-carrier protein (R04968, EC 2.3.1.-). Catalysed by fatty acid synthase, bacteria type: B841_02010, B841_10625.
Step 26: 3-Oxohexadecanoyl-[acp] <=> (3R)-3-Hydroxypalmitoyl-[acyl-carrier protein]. (3R)-3-Hydroxypalmitoyl-[acyl-carrier protein] + NADP+ <=> 3-Oxohexadecanoyl-[acp] + NADPH + H+ (R04543, EC 1.1.1.100, 2.3.1.-). Catalysed by 3-oxoacyl-[acyl-carrier protein] reductase: fabG; fatty acid synthase, bacteria type: B841_02010, B841_10625.
Step 27: (3R)-3-Hydroxypalmitoyl-[acyl-carrier protein] <=> trans-Hexadec-2-enoyl-[acp]. (3R)-3-Hydroxypalmitoyl-[acyl-carrier protein] <=> trans-Hexadec-2-enoyl-[acp] + H2O (R04544, EC 2.3.1.-). Catalysed by fatty acid synthase, bacteria type: B841_02010, B841_10625.
Step 28: trans-Hexadec-2-enoyl-[acp] <=> Hexadecanoyl-[acp]. Hexadecanoyl-[acp] + NAD+ <=> trans-Hexadec-2-enoyl-[acp] + NADH + H+ (R04969, EC 2.3.1.-). Catalysed by fatty acid synthase, bacteria type: B841_02010, B841_10625.

[Reaction sequence 2]
Step 1: Acetyl-CoA <=> Malonyl-CoA. ATP + Acetyl-CoA + HCO3- <=> ADP + Orthophosphate + Malonyl-CoA (R00742, EC 6.4.1.2). Catalysed by acetyl-CoA/propionyl-CoA/long-chain acyl-CoA carboxylase, biotin carboxylase, biotin carboxyl carrier protein: B841_03210.
Step 2: Malonyl-CoA => Malonyl-[acyl-carrier protein]. Malonyl-CoA + Acyl-carrier protein <=> CoA + Malonyl-[acyl-carrier protein] (R01626, EC 2.3.1.-). Catalysed by fatty acid synthase, bacteria type: B841_02010, B841_10625.
Step 3: From the substrate of step 1: Acetyl-CoA => Acetyl-[acyl-carrier protein]. Acetyl-CoA + Acyl-carrier protein <=> CoA + Acetyl-[acyl-carrier protein] (R01624, EC 2.3.1.-). Catalysed by fatty acid synthase, bacteria type: B841_02010, B841_10625.
Step 4: Acetyl-[acyl-carrier protein] + Malonyl-[acyl-carrier protein] => Acetoacetyl-[acp]. Reaction R04355 (B841_02010, B841_10625), as in step 1 of reaction sequence 1.

[Further reactions]
* Hexadecanoic acid => Palmitoyl-CoA. ATP + Hexadecanoic acid + CoA <=> AMP + Palmitoyl-CoA + Diphosphate (R01280, EC 6.2.1.3). Catalysed by long-chain-fatty-acid---CoA ligase: B841_02045, B841_09780.
* 3-Oxoacyl-[acyl-carrier protein] <=> (3R)-3-Hydroxyacyl-[acyl-carrier protein]. (3R)-3-Hydroxyacyl-[acyl-carrier protein] + NADP+ <=> 3-Oxoacyl-[acyl-carrier protein] + NADPH + H+ (R02767, EC 1.1.1.100). Catalysed by 3-oxoacyl-[acyl-carrier protein] reductase: fabG.
* Hexadecanoyl-[acp] + Malonyl-[acyl-carrier protein] => 3-Oxostearoyl-[acp]. Hexadecanoyl-[acp] + Malonyl-[acyl-carrier protein] <=> 3-Oxostearoyl-[acp] + Acyl-carrier protein + CO2 (R07762, EC 2.3.1.-). Catalysed by fatty acid synthase, bacteria type: B841_02010, B841_10625.
* 3-Oxostearoyl-[acp] <=> (3R)-3-Hydroxyoctadecanoyl-[acyl-carrier protein]. 3-Oxostearoyl-[acp] + NADPH + H+ <=> (3R)-3-Hydroxyoctadecanoyl-[acyl-carrier protein] + NADP+ (R07763, EC 1.1.1.100, 2.3.1.-). Catalysed by 3-oxoacyl-[acyl-carrier protein] reductase: fabG; fatty acid synthase, bacteria type: B841_02010, B841_10625.
* (3R)-3-Hydroxyoctadecanoyl-[acyl-carrier protein] <=> (2E)-Octadecenoyl-[acp]. (3R)-3-Hydroxyoctadecanoyl-[acyl-carrier protein] <=> (2E)-Octadecenoyl-[acp] + H2O (R07764, EC 2.3.1.-). Catalysed by fatty acid synthase, bacteria type: B841_02010, B841_10625.
* (2E)-Octadecenoyl-[acp] <=> Octadecanoyl-[acyl-carrier protein]. (2E)-Octadecenoyl-[acp] + NADH + H+ <=> Octadecanoyl-[acyl-carrier protein] + NAD+ (R07765, EC 2.3.1.-). Catalysed by fatty acid synthase, bacteria type: B841_02010, B841_10625.
* Hexadecanoyl-[acp] => Palmitoyl-CoA. Hexadecanoyl-[acp] + CoA <=> Palmitoyl-CoA + Acyl-carrier protein (R10700, EC 2.3.1.-). Catalysed by fatty acid synthase, bacteria type: B841_02010, B841_10625.
* Long-chain fatty acid => Long-chain acyl-CoA. ATP + Long-chain fatty acid + CoA <=> AMP + Diphosphate + Long-chain acyl-CoA (R00390, EC 6.2.1.3). Catalysed by long-chain-fatty-acid---CoA ligase: B841_02045, B841_09780.
* Malonyl-CoA + Acetyl-CoA => Long-chain acyl-CoA. Acetyl-CoA + n Malonyl-CoA + n NADPH + n NADH + 2n H+ <=> Long-chain acyl-CoA + n CoA + n CO2 + n NADP+ + n NAD+ + n H2O (R12328, EC 2.3.1.-). Catalysed by fatty acid synthase, bacteria type: B841_02010, B841_10625.

[Other genes on the map]
* B841_09190: hypothetical protein [K02078]

The pathway described above: Fatty acid biosynthesis - Corynebacterium maris
KEGG pathway cmd00061
Class: Metabolism > Lipid metabolism

[Modules complete in this genome]
* beta-Oxidation, acyl-CoA synthesis (M00086)
* Fatty acid biosynthesis, elongation (M00083)
